A KEGG organism pathway
Organism: Cryptosporidium hominis (Eukaryotes > Protists > Alveolates > Apicomplexans)
Projected from a reference pathway through KEGG orthologs, so not all of it need apply to this organism.

[Interactions and regulation (reference wiring, genes placed by orthology)]
  The complex of Chro.10094 [DYNC1H]/Chro.10178 [DYNC1I] + Chro.70198 [RAB7A] binds the complex of Chro.40322 [TUBA] + Chro.60548 [TUBB].
  Chro.40322 [TUBA] binds Chro.60548 [TUBB].

[Genes]
  Chro.10215: hypothetical protein [K08517]
  Chro.10214: vesicle transport protein [K08517]
  Chro.60213: phosphatidylinositol 3-kinase, root isoform [K00914; EC 2.7.1.137]
  Chro.70559: vacuolar ATP synthase catalytic subunit a [K02145; EC 7.1.2.2]
  Chro.80195: vacuolar ATP synthase subunit b [K02147]
  Chro.40070: vacuolar ATP synthase [K02148]
  Chro.50340: vacuolar ATP synthase subunit D [K02149]
  Chro.80048: vacuolar ATP synthase subunit E [K02150]
  Chro.50302: vacuolar ATP synthase subunit F [K02151]
  Chro.20032: vacuolar ATP synthase subunit g [K02152]
  Chro.40167: vacuolar proton translocating ATPase 116 kDa subunit a isoform 1 [K02154]
  Chro.50039: ATP synthase (C/AC39) subunit [K02146]
  Chro.20424: vacuolar ATP synthase subunit h [K02144]
  Chro.10062: vacuolar ATP synthetase [K02155]
  Chro.10063: vacuolar ATP synthase 16 kDa proteolipid subunit (V-ATPase 16 kDa proteolipid subunit) [K02155]
  Chro.80551: V-ATPase subunit c'' proteolipid [K03661]
  Chro.70198: ras family GTPase [K07897; EC 3.6.5.2]
  Chro.10094: dynein heavy chain [K10413]
  Chro.10178: dynein intermediate chain 2, cytosolic [K10415]
  Chro.40322: alpha-tubulin [K07374]
  Chro.60548: beta-catenin-like repeat protein [K07375]
  Chro.70118: Pfsec61 [K10956]

This pathway is Phagosome - Cryptosporidium hominis.
KEGG pathway cho04145
Class: Cellular Processes > Transport and catabolism
